polyisoprenoid biosynthesis

Organism: Arabidopsis thaliana Ler
Source: LerCyc enzyme list, placed on PMN pathways by enzyme name (computationally predicted pathway/genome database)

Reaction steps:
1. geranyl diphosphate + 3-methylbut-3-en-1-yl diphosphate => (2E,6E)-farnesyl diphosphate + diphosphate (EC 2.5.1.10; FPPSYN-RXN)
   enzyme: farnesyl diphosphate synthase, encoded by GENE-AXX17_AT3G21500, GENE-AXX17_AT2G13960, GENE-AXX17_AT3G15180, GENE-AXX17_AT1G43700, GENE-AXX17_AT3G15170, GENE-AXX17_AT4G41920, GENE-AXX17_AT2G13980, GENE-AXX17_AT2G19430, GENE-AXX17_AT4G20240, GENE-AXX17_AT3G15150, GENE-AXX17_AT3G32390, GENE-AXX17_AT4G43790, GENE-AXX17_AT5G46270
2. (2E,6E)-farnesyl diphosphate + 3-methylbut-3-en-1-yl diphosphate => 2-cis,6-trans,10-trans-geranylgeranyl diphosphate + diphosphate (EC 2.5.1; RXN0-5180)
   no enzyme is linked to this step in the database
3. a di-trans, poly-cis-polyisoprenyl diphosphate + 3-methylbut-3-en-1-yl diphosphate => diphosphate + a di-trans, poly-cis-polyisoprenyl diphosphate (EC 2.5.1; UPPSYN-RXN)
   no enzyme is linked to this step in the database
   follows step 1
4. an all-trans-polyisoprenyl diphosphate + 3-methylbut-3-en-1-yl diphosphate => an all-trans-polyisoprenyl diphosphate + diphosphate (EC 2.5.1; OPPSYN-RXN)
   no enzyme is linked to this step in the database
   follows step 1

Genes (13): GENE-AXX17_AT3G21500, GENE-AXX17_AT2G13960, GENE-AXX17_AT3G15180, GENE-AXX17_AT1G43700, GENE-AXX17_AT3G15170, GENE-AXX17_AT4G41920, GENE-AXX17_AT2G13980, GENE-AXX17_AT2G19430, GENE-AXX17_AT4G20240, GENE-AXX17_AT3G15150, GENE-AXX17_AT3G32390, GENE-AXX17_AT4G43790, GENE-AXX17_AT5G46270

Identifier: PWYQT-4449
Pathway class: Cofactor, Carrier, and Vitamin Biosynthesis
Linked pathways: geranyl diphosphate -> geranyl diphosphate biosynthesis; all-trans-nonaprenyl diphosphate -> plastoquinol-9 biosynthesis I

Summary (from the reference record of this pathway):
General Information: Polyisoprenoid alcohols, such as polyisoprenols, are ubiquitous (even though they can be minor components) in membranes of most living organisms from bacteria, plants and mammals. They are hydrophobic linear polymers, consisting of up to twenty isoprene residues or a hundred carbon atoms (or many more in plants especially), linked head-to-tail, with a hydroxy group at one end (α-residue) and a hydrogen atom at the other (ω-end). In, polyprenols the α-residue has a double bond, which distinguishes them from the a dolichols (or dihydropolyprenols) where the double bond in the α-residue is hydroxylated. Polyisoprenoid alcohols are further differentiated by the geometrical configuration of the double bonds into three subgroups: (i) ω-di-trans-poly-cis-α, ω-tri-trans-poly-cis-α (rubber) (both subgroups are represented by the a cis,trans-polyisoprenyl diphosphate branch of this pathway), and ω-all-trans-α (an all-trans-polyisoprenyl diphosphate branch). For many years, it was assumed that polyprenols were only present in bacteria and plants, especially photosynthetic tissues, whereas dolichols were found in mammals or yeasts, but it is now known that dolichols can also occur at low levels in bacteria and plants and polyprenols in animal cells. Within a given species, components of one chain-length may predominate, but other homologues are usually present. The chain length of the main polyisoprenoid alcohols varies from 11 isoprene units in eubacteria, to 16 or 17 in Drosophila, 15 and 16 in yeasts, 19 in hamsters and 20 in pigs and humans. In plants, the range is from 8 to 22 units, but some species of plant have an additional class of polyprenols with up to 5000 units (rubbers [PMID 10803889]). In tissues, polyisoprenoid alcohols can be present in the free form, esterified with acetate or fatty acids, phosphorylated or monoglycosylated phosphorylated (various forms), depending on species and tissue. In Arabidopsis and many other higher plants, one of the most common trans-polyisoprenol is all-trans-nonaprenyl diphosphate, which contains nine isoprene units and is essential in the biosynthesis of plant quinones, such as ubiquinone-9 (UQ-9) and plastoquinone-9 (PQ-9) [PMID 12437513]. Plastoquinone and ubiquinone are known to be major prenylquinones in plants. Plastoquinone is essential for photosynthetic electron transfer in the chloroplast and ubiquinone is essential for respiratory electron transfer in the mitochondrion. Both quinones have the isoprenylated tail in the quinone structure moiety and the length of the prenyl side chain differs between species. Most plants possess nine or 10 units of the isoprenoid side chain of plastoquinone and ubiquinone: Arabidopsis contains PQ-9 and UQ-9. Two polyprenyl diphosphate synthases catalyzing this reaction have been identified in Arabidopsis (SPS1 and SPS2). SPS1 was shown to catalyze the formation of a range of polyprenyl diphosphate products when incubated in the presence of isopentenyl diphosphate and (2E,6E)-farnesyl diphosphate or geranylgeranyl diphosphate [PMID 15653808].
